# Thiamine metabolism - Cebus imitator (Panamanian white-faced capuchin)
KEGG pathway cimi00730
Organism: Cebus imitator (Panamanian white-faced capuchin) (Eukaryotes > Animals > Mammals > Primates)
Derived from the reference map by orthology, which does not show that the pathway is active here.
Class: Metabolism > Metabolism of cofactors and vitamins

Reactions
- Thiamin monophosphate => Thiamine. Thiamin monophosphate + H2O <=> Thiamine + Orthophosphate (R02135, EC 3.1.3.1, 3.1.3.2). Catalysed by alkaline phosphatase: ALPL (108288034), 108294611, 108294612; low molecular weight phosphotyrosine protein phosphatase: 108284981, ACP1 (108292893), 108308229.
- Thiamine => Thiamin diphosphate. ATP + Thiamine <=> AMP + Thiamin diphosphate (R00619, EC 2.7.6.2). Catalysed by thiamine pyrophosphokinase: TPK1 (108289067), 119471838.
- Thiamin diphosphate => Thiamin monophosphate. Thiamin diphosphate + H2O <=> Thiamin monophosphate + Orthophosphate (R00615, EC 3.6.1.15). Catalysed by nucleoside-triphosphatase: NTPCR (108302813).
- Thiamin triphosphate => Thiamin diphosphate. Thiamin triphosphate + H2O <=> Thiamin diphosphate + Orthophosphate (R00618, EC 3.6.1.28). Catalysed by thiamine-triphosphatase: THTPA (108315358).
- Thiamin diphosphate => Thiamin triphosphate. Thiamin diphosphate + ADP <=> Thiamin triphosphate + AMP (R11319, EC 2.7.4.3). Catalysed by adenylate kinase: AK8 (108295409), AK2 (108303801), AK7 (108304110), AK5 (108306444), 108308296, AK4 (108313223), AK1 (108318191).
- [Enzyme]-cysteine + L-Cysteine => [Enzyme]-S-sulfanylcysteine. [Enzyme]-cysteine + L-Cysteine <=> [Enzyme]-S-sulfanylcysteine + L-Alanine (R07460, EC 2.8.1.7). Catalysed by cysteine desulfurase: NFS1 (108292418).
